Glutathione biosynthesis in Bordetella genomosp. 8

Class: Sulfur metabolism. Proteins placed by automatic annotation (unreviewed entries).

Sub-pathway: glutathione from L-cysteine and L-glutamate
Step 1 of 2: glutamate--cysteine ligase (EC 6.3.2.2). Genes: gshA (CAL12_25375, A0A1W6YRV1)
  L-cysteine + L-glutamate + ATP = gamma-L-glutamyl-L-cysteine + ADP + phosphate + H(+) [RHEA:13285]
Step 2 of 2: glutathione synthase (EC 6.3.2.3). Genes: gshB (CAL12_09755, A0A1W6YJ71)
  gamma-L-glutamyl-L-cysteine + glycine + ATP = glutathione + ADP + phosphate + H(+) [RHEA:13557]
